A KEGG organism pathway
Organism: Paroceanicella profunda (Prokaryotes > Bacteria > Alphaproteobacteria > Paroceanicella)
Genes are placed on KEGG's reference pathway by orthology. The organism may not use every step.

## Reaction sequence 1
Step 1: Nitrate <=> Nitrite. Nitrite + Acceptor + H2O <=> Nitrate + Reduced acceptor (R00798, EC 1.7.99.-). Catalysed by assimilatory nitrate reductase catalytic subunit: FDP22_06290.
Step 2: Nitrite => Ammonia. Ammonia + 3 NAD+ + 2 H2O <=> Nitrite + 3 NADH + 3 H+ (R00787, EC 1.7.1.4). Catalysed by nitrite reductase [NAD(P)H] small subunit: nirD (FDP22_06295); nitrite reductase [NAD(P)H] large subunit: FDP22_06300. Alternatively: Ammonia + 3 NADP+ + 2 H2O <=> Nitrite + 3 NADPH + 3 H+ (R00789, EC 1.7.1.4). Catalysed by nitrite reductase [NAD(P)H] small subunit: nirD; nitrite reductase [NAD(P)H] large subunit: FDP22_06300.

## Further reactions
Ammonia => L-Glutamine. ATP + L-Glutamate + Ammonia <=> ADP + Orthophosphate + L-Glutamine (R00253, EC 6.3.1.2). Catalysed by glutamine synthetase: FDP22_03315, FDP22_04905, FDP22_08515, FDP22_09065, glnA (FDP22_13820), glnT (FDP22_15455).
L-Glutamate <=> Ammonia. L-Glutamate + NAD+ + H2O <=> 2-Oxoglutarate + Ammonia + NADH + H+ (R00243, EC 1.4.1.3). Catalysed by glutamate dehydrogenase (NAD(P)+): FDP22_00140.
L-Glutamate <=> Ammonia. L-Glutamate + NADP+ + H2O <=> 2-Oxoglutarate + Ammonia + NADPH + H+ (R00248, EC 1.4.1.13, 1.4.1.3). Catalysed by glutamate dehydrogenase (NAD(P)+): FDP22_00140; glutamate synthase (NADPH) large chain: gltB (FDP22_02695); glutamate synthase (NADPH) small chain: FDP22_02705.
L-Glutamine => L-Glutamate. 2 L-Glutamate + NADP+ <=> L-Glutamine + 2-Oxoglutarate + NADPH + H+ (R00114, EC 1.4.1.13). Catalysed by glutamate synthase (NADPH) large chain: gltB; glutamate synthase (NADPH) small chain: FDP22_02705.
CO2 => HCO3-. HCO3- + H+ <=> CO2 + H2O (R10092, EC 4.2.1.1). Catalysed by carbonic anhydrase: FDP22_15675; carbonic anhydrase: FDP22_07220; carbonic anhydrase: FDP22_02165.
HCO3- + Cyanate => Carbamate. Cyanate + H+ + HCO3- <=> CO2 + Carbamate (R03546, EC 4.2.1.104). Catalysed by cyanate lyase: cynS (FDP22_01895).
2-Nitropropane => Nitrite. Ethylnitronate + Oxygen + Reduced FMN <=> Acetaldehyde + Nitrite + FMN + H2O (R00025, EC 1.13.12.16). Catalysed by nitronate monooxygenase: FDP22_22545.
Nitrile => Ammonia. Nitrile + 2 H2O <=> Carboxylate + Ammonia (R00540, EC 3.5.5.1). Catalysed by nitrilase: FDP22_11110, FDP22_16920.

## Other genes on the map
FDP22_01880: ABC transporter substrate-binding protein [K15576]
FDP22_06315: ABC transporter substrate-binding protein [K15576]
ntrB (FDP22_01885): nitrate ABC transporter permease [K15577]
FDP22_06310: ABC transporter permease subunit [K15577]
FDP22_01890: ABC transporter ATP-binding protein [K15578; EC 7.3.2.4]
FDP22_06305: ATP-binding cassette domain-containing protein [K15578; EC 7.3.2.4]

Name of this pathway: Nitrogen metabolism - Paroceanicella profunda
KEGG pathway ppru00910
Class: Metabolism > Energy metabolism

The biological process of the nitrogen cycle is a complex interplay among different microorganisms catalyzing different reactions, where nitrogen is found in various oxidation states ranging from +5 in nitrate to -3 in ammonia. The core nitrogen cycle involves four reduction pathways and two oxidation pathways. Nitrogen fixation is the process of reducing atmospheric molecular nitrogen to ammonia, a biologically useful reduced form incorporated into amino acids and other vital compounds. The ability of fixing atmospheric nitrogen by the nitrogenase enzyme complex is present in restricted prokaryotes (diazotrophs). The other reduction pathways are assimilatory nitrate reduction and dissimilatory nitrate reduction both for conversion to ammonia, and denitrification. Denitrification is a respiration in which nitrate or nitrite is reduced as a terminal electron acceptor under low oxygen or anoxic conditions, producing gaseous nitrogen compounds (N2, NO and N2O) to the atmosphere. The two oxidation pathways are nitrification and anaerobic ammonium oxidation (anammox). Nitrification is the oxidation of ammonia (NH3) with oxygen into nitrite followed by the oxidation of nitrite into nitrate. The first step is performed by ammonia-oxidizing microorganisms (e.g., Nitrosomonas and Nitrosococcus) and the second step by nitrite-oxidizing microorganisms (e.g., Nitrobacter). Anammox is a biochemical process of oxidizing ammonium (NH4+) into dinitrogen gas (N2) using nitrite as an electron acceptor. It occurs in the anammoxosome, a membrane bound compartment inside the cytoplasm, of anammox bacteria (e.g., Planctomycetes).

## Modules complete in this genome
Assimilatory nitrate reduction, nitrate => ammonia (M00531)
